AGORA2 Lactobacillus algidus CMTALT10: NAD metabolism
Organism: Lactobacillus algidus CMTALT10
9 reactions and 6 genes.
Reactions are grouped by the subsystem they have in other AGORA2 strains.

reaction | equation | compartment | EC | gene rule | PMID
NAD Kinase | ATP + Nicotinamide adenine dinucleotide -> ADP + proton + Nicotinamide adenine dinucleotide phosphate | cytoplasm | 2.7.1.23 | LALCM10_RS07270 | -
NAD kinase (dTTP) | dTTP + Nicotinamide adenine dinucleotide -> dTDP + proton + Nicotinamide adenine dinucleotide phosphate | cytoplasm | 2.7.1.23 | LALCM10_RS07270 | -
Purine-Nucleoside Phosphorylase | hydrogenphosphate + N-Ribosylnicotinamide <-> proton + Nicotinamide + alpha-D-Ribose 1-phosphate | cytoplasm | 2.4.2.-, 2.4.2.1 | LALCM10_RS05350 | -
nicotinamidase | Water + Nicotinamide -> Nicotinate + Ammonium | cytoplasm | 3.5.1.19 | LALCM10_RS06260 | -
NAPRTase | proton + Nicotinate + 5-Phospho-alpha-D-ribose 1-diphosphate -> Nicotinate D-ribonucleotide + Diphosphate | cytoplasm | 2.4.2.11 | LALCM10_RS06025 | -
Nicotinate-Nucleotide Adenylyltransferase | ATP + proton + Nicotinate D-ribonucleotide -> Deamino-NAD+ + Diphosphate | cytoplasm | 2.7.7.1, 2.7.7.18 | LALCM10_RS00530 | -
NAD synthase (nh3) | ATP + Deamino-NAD+ + Ammonium -> AMP + proton + Nicotinamide adenine dinucleotide + Diphosphate | cytoplasm | 6.3.1.5, 6.3.5.1 | LALCM10_RS06020 | -
Nicotinate-nucleotide dimethylbenzimidazole phosphoribosyltransferase | 5,6-Dimethylbenzimidazole + Nicotinate D-ribonucleotide -> N1-(5-Phospho-alpha-D-ribosyl)-5,6-dimethylbenzimidazole + proton + Nicotinate | cytoplasm | 2.4.2.21 | - | -
nucleotide phosphatase | proton + Nicotinate + alpha-D-Ribose 1-phosphate <-> Nicotinate D-ribonucleoside + hydrogenphosphate | cytoplasm | 2.4.2.1 | LALCM10_RS05350 | -

Genes: LALCM10_RS07270, LALCM10_RS06020, LALCM10_RS06025, LALCM10_RS06260, LALCM10_RS00530, LALCM10_RS05350